A KEGG organism pathway
Organism: Virgibacillus salarius (Prokaryotes > Bacteria > Bacilli > Virgibacillus)
Derived from the reference map by orthology, which does not show that the pathway is active here.
Only part of this genome's gene assignments is listed here.

[Reactions]
* L-Tyrosine <=> 3-(4-Hydroxyphenyl)pyruvate. L-Tyrosine + 2-Oxoglutarate <=> 3-(4-Hydroxyphenyl)pyruvate + L-Glutamate (R00734, EC 2.6.1.9). Catalysed by histidinol-phosphate aminotransferase: hisC (PD280_02725).

The pathway described above: Novobiocin biosynthesis - Virgibacillus salarius
KEGG pathway vss00401
Class: Metabolism > Biosynthesis of other secondary metabolites
